Organism: Capsicum annuum
Source: MapMan bin assignment (PLAZA 5.0)

Genes assigned to this bin (1):
- CAN.G60.8

MapMan bin: Protein modification > phosphorylation > bifunctional cGMP-dependent protein kinase and phosphatase (PKG)
Identifier: 18.4.23
Parent bin: Protein modification > phosphorylation
